Nitrotoluene degradation in Erysipelatoclostridium sp2 (metagenomic species pangenome msp_0623)
Subsystem of Gut microbiome atlas model msp_0623, a genome-scale metabolic model of Erysipelatoclostridium sp2 (metagenomic species pangenome msp_0623). It holds 3 reactions.
The model file names no subsystems; reactions are grouped by the subsystem or pathway that their identifiers have in BiGG, VMH, KEGG or MetaCyc, so a group may be only a fragment of its pathway.

reaction | equation | compartment | EC | gene rule | PMID
rxn07804 | 2 NADPH + 2 H+ + Trinitrotoluene → H2O + 2 NADP + 4-Hydroxylamino-2,6-dinitrotoluene | cytosol | 1.-.-.- | - | -
rxn07807 | 2 NADH + 2 H+ + Trinitrotoluene → H2O + 2 NAD + 4-Hydroxylamino-2,6-dinitrotoluene | cytosol | 1.-.-.- | - | -
rxn07832 | 2 NADH + 2 H+ + Trinitrotoluene ⇌ H2O + 2 NAD + 2-Hydroxylamino-4,6-dinitrotoluene | cytosol | 1.-.-.- | - | -